Organism: Capsella rubella
Source: PlantRegMap
Method: promoter motif matches that lie in conserved elements or pass the FunTFBS conservation filter

Targets with a functional binding site (FunTFBS) (122):
Carubv10000256m.g, Carubv10000456m.g, Carubv10000491m.g, Carubv10001690m.g, Carubv10001840m.g, Carubv10001948m.g, Carubv10002067m.g, Carubv10002623m.g, Carubv10002970m.g, Carubv10003033m.g, Carubv10003104m.g, Carubv10003232m.g, Carubv10003610m.g, Carubv10003623m.g, Carubv10003657m.g, Carubv10003732m.g, Carubv10003975m.g, Carubv10004059m.g, Carubv10004386m.g, Carubv10004615m.g, Carubv10004704m.g, Carubv10004935m.g, Carubv10005312m.g, Carubv10005837m.g, Carubv10005888m.g,
Carubv10006081m.g, Carubv10006435m.g, Carubv10006567m.g, Carubv10006995m.g, Carubv10007115m.g, Carubv10007212m.g, Carubv10007595m.g, Carubv10007689m.g, Carubv10008082m.g, Carubv10008123m.g, Carubv10008187m.g, Carubv10008710m.g, Carubv10009026m.g, Carubv10009270m.g, Carubv10009394m.g, Carubv10009395m.g, Carubv10009399m.g, Carubv10009576m.g, Carubv10009687m.g, Carubv10009706m.g, Carubv10009728m.g, Carubv10009766m.g, Carubv10010094m.g, Carubv10010292m.g, Carubv10011265m.g,
Carubv10011401m.g, Carubv10011432m.g, Carubv10011621m.g, Carubv10011698m.g, Carubv10011723m.g, Carubv10012234m.g, Carubv10012259m.g, Carubv10012930m.g, Carubv10012933m.g, Carubv10013176m.g, Carubv10013237m.g, Carubv10013694m.g, Carubv10013826m.g, Carubv10013886m.g, Carubv10013939m.g, Carubv10014522m.g, Carubv10014729m.g, Carubv10014876m.g, Carubv10014966m.g, Carubv10015018m.g, Carubv10015950m.g, Carubv10016323m.g, Carubv10016429m.g, Carubv10017004m.g, Carubv10018170m.g,
Carubv10018173m.g, Carubv10018413m.g, Carubv10018508m.g, Carubv10018892m.g, Carubv10019329m.g, Carubv10019408m.g, Carubv10020033m.g, Carubv10020153m.g, Carubv10020445m.g, Carubv10020979m.g, Carubv10022132m.g, Carubv10022202m.g, Carubv10022293m.g, Carubv10022501m.g, Carubv10022511m.g, Carubv10022623m.g, Carubv10022635m.g, Carubv10022787m.g, Carubv10022841m.g, Carubv10022890m.g, Carubv10023243m.g, Carubv10023376m.g, Carubv10023509m.g, Carubv10023601m.g, Carubv10023633m.g,
Carubv10023704m.g, Carubv10023894m.g, Carubv10024494m.g, Carubv10024498m.g, Carubv10024549m.g, Carubv10025239m.g, Carubv10025308m.g, Carubv10025740m.g, Carubv10026037m.g, Carubv10026049m.g, Carubv10026217m.g, Carubv10026275m.g, Carubv10026414m.g, Carubv10026557m.g, Carubv10026562m.g, Carubv10026597m.g, Carubv10026700m.g, Carubv10026762m.g, Carubv10026938m.g, Carubv10027879m.g, Carubv10028575m.g, Carubv10028621m.g

Targets with a motif in a conserved element (473):
Carubv10003431m.g, Carubv10019891m.g, Carubv10016389m.g, Carubv10016556m.g, Carubv10002835m.g, Carubv10004112m.g, Carubv10000422m.g, Carubv10028453m.g, Carubv10022932m.g, Carubv10017271m.g, Carubv10000448m.g, Carubv10002620m.g, Carubv10023732m.g, Carubv10002530m.g, Carubv10016862m.g, Carubv10024052m.g, Carubv10024437m.g, Carubv10020551m.g, Carubv10009384m.g, Carubv10004060m.g, Carubv10002253m.g, Carubv10018310m.g, Carubv10012100m.g, Carubv10008288m.g, Carubv10021805m.g,
Carubv10007070m.g, Carubv10005137m.g, Carubv10006394m.g, Carubv10023744m.g, Carubv10022909m.g, Carubv10015972m.g, Carubv10023101m.g, Carubv10013123m.g, Carubv10009204m.g, Carubv10013811m.g, Carubv10010071m.g, Carubv10026903m.g, Carubv10005216m.g, Carubv10027851m.g, Carubv10008304m.g, Carubv10015794m.g, Carubv10009540m.g, Carubv10019967m.g, Carubv10022427m.g, Carubv10011637m.g, Carubv10014042m.g, Carubv10007437m.g, Carubv10011297m.g, Carubv10016740m.g, Carubv10012864m.g,
Carubv10012901m.g, Carubv10010703m.g, Carubv10018314m.g, Carubv10013354m.g, Carubv10009317m.g, Carubv10001197m.g, Carubv10012423m.g, Carubv10014376m.g, Carubv10026621m.g, Carubv10017782m.g, Carubv10022269m.g, Carubv10026331m.g, Carubv10012263m.g, Carubv10012400m.g, Carubv10022610m.g, Carubv10022927m.g, Carubv10018112m.g, Carubv10024930m.g, Carubv10003645m.g, Carubv10011802m.g, Carubv10008597m.g, Carubv10000643m.g, Carubv10010173m.g, Carubv10008704m.g, Carubv10002597m.g,
Carubv10026127m.g, Carubv10013227m.g, Carubv10005149m.g, Carubv10013525m.g, Carubv10014384m.g, Carubv10004138m.g, Carubv10024002m.g, Carubv10006155m.g, Carubv10017172m.g, Carubv10002086m.g, Carubv10008506m.g, Carubv10020606m.g, Carubv10017694m.g, Carubv10007311m.g, Carubv10025579m.g, Carubv10018154m.g, Carubv10009425m.g, Carubv10016070m.g, Carubv10025398m.g, Carubv10012822m.g, Carubv10010920m.g, Carubv10009612m.g, Carubv10026908m.g, Carubv10006389m.g, Carubv10026101m.g,
Carubv10020238m.g, Carubv10013584m.g, Carubv10014426m.g, Carubv10000741m.g, Carubv10009476m.g, Carubv10019552m.g, Carubv10026490m.g, Carubv10010860m.g, Carubv10005624m.g, Carubv10007655m.g, Carubv10026730m.g, Carubv10025534m.g, Carubv10024870m.g, Carubv10002023m.g, Carubv10016616m.g, Carubv10003027m.g, Carubv10005079m.g, Carubv10022009m.g, Carubv10016471m.g, Carubv10022838m.g, Carubv10023317m.g, Carubv10016748m.g, Carubv10014306m.g, Carubv10009140m.g, Carubv10019648m.g,
Carubv10004000m.g, Carubv10021323m.g, Carubv10016827m.g, Carubv10006783m.g, Carubv10003407m.g, Carubv10016998m.g, Carubv10023536m.g, Carubv10017307m.g, Carubv10021510m.g, Carubv10026690m.g, Carubv10011550m.g, Carubv10015873m.g, Carubv10021788m.g, Carubv10014470m.g, Carubv10006767m.g, Carubv10014414m.g, Carubv10010816m.g, Carubv10003340m.g, Carubv10021488m.g, Carubv10013076m.g, Carubv10009615m.g, Carubv10009749m.g, Carubv10000678m.g, Carubv10028258m.g, Carubv10011336m.g,
Carubv10028237m.g, Carubv10019806m.g, Carubv10023025m.g, Carubv10027908m.g, Carubv10017270m.g, Carubv10004417m.g, Carubv10025612m.g, Carubv10003731m.g, Carubv10005474m.g, Carubv10011301m.g, Carubv10005910m.g, Carubv10022889m.g, Carubv10004017m.g, Carubv10011656m.g, Carubv10013399m.g, Carubv10024146m.g, Carubv10009761m.g, Carubv10000274m.g, Carubv10016128m.g, Carubv10009918m.g, Carubv10013783m.g, Carubv10008830m.g, Carubv10004665m.g, Carubv10012879m.g, Carubv10022158m.g,
Carubv10019702m.g, Carubv10012013m.g, Carubv10020597m.g, Carubv10012836m.g, Carubv10027627m.g, Carubv10010886m.g, Carubv10001484m.g, Carubv10028664m.g, Carubv10025495m.g, Carubv10020420m.g, Carubv10008518m.g, Carubv10004668m.g, Carubv10020863m.g, Carubv10003198m.g, Carubv10020598m.g, Carubv10001618m.g, Carubv10005339m.g, Carubv10026144m.g, Carubv10007608m.g, Carubv10009908m.g, Carubv10013300m.g, Carubv10014151m.g, Carubv10007729m.g, Carubv10019371m.g, Carubv10005026m.g,
Carubv10013546m.g, Carubv10013891m.g, Carubv10010888m.g, Carubv10014303m.g, Carubv10015913m.g, Carubv10011107m.g, Carubv10028520m.g, Carubv10020145m.g, Carubv10005867m.g, Carubv10014720m.g, Carubv10014309m.g, Carubv10002602m.g, Carubv10017603m.g, Carubv10027565m.g, Carubv10001783m.g, Carubv10004593m.g, Carubv10014691m.g, Carubv10026630m.g, Carubv10008568m.g, Carubv10027741m.g, Carubv10011994m.g, Carubv10014113m.g, Carubv10026643m.g, Carubv10001045m.g, Carubv10006518m.g,
Carubv10012830m.g, Carubv10017168m.g, Carubv10010842m.g, Carubv10013719m.g, Carubv10001020m.g, Carubv10016378m.g, Carubv10016861m.g, Carubv10016615m.g, Carubv10017630m.g, Carubv10011448m.g, Carubv10028029m.g, Carubv10001446m.g, Carubv10028502m.g, Carubv10013981m.g, Carubv10025249m.g, Carubv10027914m.g, Carubv10013409m.g, Carubv10027042m.g, Carubv10007748m.g, Carubv10005790m.g, Carubv10008628m.g, Carubv10019934m.g, Carubv10028088m.g, Carubv10005696m.g, Carubv10009708m.g,
Carubv10008799m.g, Carubv10010927m.g, Carubv10001736m.g, Carubv10023015m.g, Carubv10016754m.g, Carubv10009262m.g, Carubv10014442m.g, Carubv10015814m.g, Carubv10002950m.g, Carubv10001588m.g, Carubv10020791m.g, Carubv10008794m.g, Carubv10002367m.g, Carubv10002737m.g, Carubv10011378m.g, Carubv10015698m.g, Carubv10000068m.g, Carubv10008646m.g, Carubv10024829m.g, Carubv10021462m.g, Carubv10025072m.g, Carubv10020637m.g, Carubv10028539m.g, Carubv10013293m.g, Carubv10005505m.g,
Carubv10026701m.g, Carubv10005943m.g, Carubv10006541m.g, Carubv10015226m.g, Carubv10010781m.g, Carubv10010725m.g, Carubv10013805m.g, Carubv10008481m.g, Carubv10024847m.g, Carubv10007016m.g, Carubv10019974m.g, Carubv10005676m.g, Carubv10019715m.g, Carubv10023305m.g, Carubv10009068m.g, Carubv10013928m.g, Carubv10025629m.g, Carubv10018785m.g, Carubv10017715m.g, Carubv10011768m.g, Carubv10016403m.g, Carubv10011707m.g, Carubv10008136m.g, Carubv10010937m.g, Carubv10000618m.g,
Carubv10022742m.g, Carubv10023337m.g, Carubv10004235m.g, Carubv10000812m.g, Carubv10026769m.g, Carubv10001591m.g, Carubv10007659m.g, Carubv10020679m.g, Carubv10024314m.g, Carubv10018277m.g, Carubv10000333m.g, Carubv10004544m.g, Carubv10008662m.g, Carubv10018060m.g, Carubv10004797m.g, Carubv10013201m.g, Carubv10021946m.g, Carubv10017196m.g, Carubv10026076m.g, Carubv10012322m.g, Carubv10025336m.g, Carubv10008444m.g, Carubv10025866m.g, Carubv10019481m.g, Carubv10022773m.g,
Carubv10027633m.g, Carubv10017642m.g, Carubv10010846m.g, Carubv10021990m.g, Carubv10011423m.g, Carubv10016783m.g, Carubv10006387m.g, Carubv10026970m.g, Carubv10025064m.g, Carubv10001885m.g, Carubv10019295m.g, Carubv10018302m.g, Carubv10007314m.g, Carubv10004750m.g, Carubv10011344m.g, Carubv10015158m.g, Carubv10009466m.g, Carubv10014460m.g, Carubv10021919m.g, Carubv10027424m.g, Carubv10002547m.g, Carubv10026574m.g, Carubv10016897m.g, Carubv10027259m.g, Carubv10025889m.g,
Carubv10012320m.g, Carubv10015437m.g, Carubv10002548m.g, Carubv10014651m.g, Carubv10018430m.g, Carubv10017605m.g, Carubv10013813m.g, Carubv10026027m.g, Carubv10018795m.g, Carubv10017398m.g, Carubv10002790m.g, Carubv10001873m.g, Carubv10005440m.g, Carubv10025746m.g, Carubv10022405m.g, Carubv10023459m.g, Carubv10001957m.g, Carubv10026045m.g, Carubv10017350m.g, Carubv10011510m.g, Carubv10024195m.g, Carubv10007383m.g, Carubv10004127m.g, Carubv10001233m.g, Carubv10028366m.g,
Carubv10027041m.g, Carubv10008872m.g, Carubv10006951m.g, Carubv10015025m.g, Carubv10016654m.g, Carubv10026179m.g, Carubv10020355m.g, Carubv10024895m.g, Carubv10000560m.g, Carubv10003395m.g, Carubv10009212m.g, Carubv10017275m.g, Carubv10015454m.g, Carubv10014859m.g, Carubv10026718m.g, Carubv10023797m.g, Carubv10023152m.g, Carubv10023042m.g, Carubv10026864m.g, Carubv10001231m.g, Carubv10009358m.g, Carubv10019414m.g, Carubv10011451m.g, Carubv10016338m.g, Carubv10022886m.g,
Carubv10008931m.g, Carubv10009909m.g, Carubv10016196m.g, Carubv10017542m.g, Carubv10006808m.g, Carubv10016361m.g, Carubv10021328m.g, Carubv10010302m.g, Carubv10023918m.g, Carubv10013756m.g, Carubv10018096m.g, Carubv10004692m.g, Carubv10017094m.g, Carubv10007365m.g, Carubv10020037m.g, Carubv10008653m.g, Carubv10020195m.g, Carubv10002146m.g, Carubv10018583m.g, Carubv10013663m.g, Carubv10008207m.g, Carubv10008982m.g, Carubv10014933m.g, Carubv10013993m.g, Carubv10023410m.g,
Carubv10017978m.g, Carubv10020909m.g, Carubv10023580m.g, Carubv10021847m.g, Carubv10013548m.g, Carubv10000546m.g, Carubv10011880m.g, Carubv10007387m.g, Carubv10025812m.g, Carubv10016002m.g, Carubv10025057m.g, Carubv10026749m.g, Carubv10005593m.g, Carubv10019339m.g, Carubv10009703m.g, Carubv10026146m.g, Carubv10009095m.g, Carubv10005354m.g, Carubv10017022m.g, Carubv10016896m.g, Carubv10027198m.g, Carubv10005961m.g, Carubv10008589m.g, Carubv10015753m.g, Carubv10025976m.g,
Carubv10017155m.g, Carubv10004743m.g, Carubv10025445m.g, Carubv10016011m.g, Carubv10002494m.g, Carubv10000576m.g, Carubv10022970m.g, Carubv10004119m.g, Carubv10003499m.g, Carubv10009551m.g, Carubv10012286m.g, Carubv10006952m.g, Carubv10017199m.g, Carubv10005090m.g, Carubv10025253m.g, Carubv10022846m.g, Carubv10011729m.g, Carubv10010957m.g, Carubv10009633m.g, Carubv10026171m.g, Carubv10009502m.g, Carubv10022618m.g, Carubv10014822m.g

Regulon: Carubv10007315m.g targets
